L-serine biosynthesis in Desulfurobacterium indicum

Class: Amino-acid biosynthesis. Proteins placed by automatic annotation (unreviewed entries).

Sub-pathway: L-serine from 3-phospho-D-glycerate
Step 1 of 3: phosphoglycerate dehydrogenase (EC 1.1.1.95); 2-oxoglutarate reductase (EC 1.1.1.399). Genes: BLW93_03680 (A0A1R1MLK2)
  (2R)-3-phosphoglycerate + NAD(+) = 3-phosphooxypyruvate + NADH + H(+) [RHEA:12641]
  (R)-2-hydroxyglutarate + NAD(+) = 2-oxoglutarate + NADH + H(+) [RHEA:49612]
